A KEGG organism pathway
Organism: Desulfosporosinus meridiei (Prokaryotes > Bacteria > Clostridia > Desulfosporosinus)
Genes are placed on KEGG's reference pathway by orthology. The organism may not use every step.

Reaction sequence 1 (genes listed for only part of it):
(1) Malonyl-[acyl-carrier protein] => Malonyl-[acp] methyl ester. Reaction R09543. No gene is listed for this step.
(2) Malonyl-[acp] methyl ester => 3-Ketoglutaryl-[acp] methyl ester. Malonyl-[acp] methyl ester + Malonyl-[acyl-carrier protein] <=> 3-Ketoglutaryl-[acp] methyl ester + CO2 + Acyl-carrier protein (R10115, EC 2.3.1.179). Catalysed by 3-oxoacyl-[acyl-carrier-protein] synthase II: Desmer_2114, Desmer_3742.
(3) 3-Ketoglutaryl-[acp] methyl ester => 3-Hydroxyglutaryl-[acp] methyl ester. 3-Ketoglutaryl-[acp] methyl ester + NADPH + H+ <=> 3-Hydroxyglutaryl-[acp] methyl ester + NADP+ (R10116, EC 1.1.1.100). Catalysed by 3-oxoacyl-[acyl-carrier protein] reductase: Desmer_0567, Desmer_1773, Desmer_1918, Desmer_3745, Desmer_4114.
(4) 3-Hydroxyglutaryl-[acp] methyl ester => Enoylglutaryl-[acp] methyl ester. 3-Hydroxyglutaryl-[acp] methyl ester <=> Enoylglutaryl-[acp] methyl ester + H2O (R10117, EC 4.2.1.59). Catalysed by 3-hydroxyacyl-[acyl-carrier-protein] dehydratase: Desmer_4544.
(5) Enoylglutaryl-[acp] methyl ester => Glutaryl-[acp] methyl ester. Reaction R10118. No gene is listed for this step.
(6) Glutaryl-[acp] methyl ester => 3-Ketopimeloyl-[acp] methyl ester. Glutaryl-[acp] methyl ester + Malonyl-[acyl-carrier protein] <=> 3-Ketopimeloyl-[acp] methyl ester + CO2 + Acyl-carrier protein (R10119, EC 2.3.1.179). Catalysed by 3-oxoacyl-[acyl-carrier-protein] synthase II: Desmer_2114, Desmer_3742.
(7) 3-Ketopimeloyl-[acp] methyl ester => 3-Hydroxypimeloyl-[acp] methyl ester. 3-Ketopimeloyl-[acp] methyl ester + NADPH + H+ <=> 3-Hydroxypimeloyl-[acp] methyl ester + NADP+ (R10120, EC 1.1.1.100). Catalysed by 3-oxoacyl-[acyl-carrier protein] reductase: Desmer_0567, Desmer_1773, Desmer_1918, Desmer_3745, Desmer_4114.
(8) 3-Hydroxypimeloyl-[acp] methyl ester => Enoylpimeloyl-[acp] methyl ester. 3-Hydroxypimeloyl-[acp] methyl ester <=> Enoylpimeloyl-[acp] methyl ester + H2O (R10121, EC 4.2.1.59). Catalysed by 3-hydroxyacyl-[acyl-carrier-protein] dehydratase: Desmer_4544.
(9) Enoylpimeloyl-[acp] methyl ester => Pimeloyl-[acyl-carrier protein] methyl ester. Reaction R10122. No gene is listed for this step.
(10) Pimeloyl-[acyl-carrier protein] methyl ester => Pimeloyl-[acyl-carrier protein]. Reaction R09725. No gene is listed for this step.

Further reactions:
  Dethiobiotin => Biotin. Dethiobiotin + Sulfur donor + 2 S-Adenosyl-L-methionine + 2 e- + 2 H+ <=> Biotin + 2 L-Methionine + 2 5'-Deoxyadenosine (R01078, EC 2.8.1.6). Catalysed by biotin synthase: Desmer_0499, Desmer_2937.
  Biotin => Biotinyl-5'-AMP. ATP + Biotin <=> Diphosphate + Biotinyl-5'-AMP (R01074, EC 6.3.4.15). Catalysed by BirA family transcriptional regulator, biotin operon repressor / biotin---[acetyl-CoA-carboxylase] ligase: Desmer_0089.
  Biotinyl-5'-AMP => Holo-[carboxylase]. Biotinyl-5'-AMP + Apo-[carboxylase] <=> AMP + Holo-[carboxylase] (R05145, EC 6.3.4.15). Catalysed by BirA family transcriptional regulator, biotin operon repressor / biotin---[acetyl-CoA-carboxylase] ligase: Desmer_0089.

This pathway is Biotin metabolism - Desulfosporosinus meridiei.
KEGG pathway dmi00780
Class: Metabolism > Metabolism of cofactors and vitamins
